Organism: Zoysia pacifica
Source: PlantRegMap (part 16 of 18)

Genes with the motif in their promoter, continued:
Zpz_sc03212.1.g00060.1.sm.mk Zpz_sc01339.1.g00090.1.am.mk Zpz_sc00436.1.g00100.1.sm.mk Zpz_sc00187.1.g00670.1.sm.mkhc Zpz_sc03640.1.g00030.1.sm.mk Zpz_sc00965.1.g00070.1.es.mkhc Zpz_sc01925.1.g00040.1.sm.mk Zpz_sc06121.1.g00020.1.am.mk Zpz_sc00638.1.g00200.1.am.mk Zpz_sc01194.1.g00110.1.am.mk Zpz_sc00008.1.g00090.1.sm.mk Zpz_sc02409.1.g00070.1.sm.mk Zpz_sc01652.1.g00090.1.am.mkhc Zpz_sc00084.1.g00530.1.am.mk Zpz_sc00967.1.g00040.1.am.mk Zpz_sc01648.1.g00050.1.sm.mk Zpz_sc00314.1.g00060.1.am.mk Zpz_sc00223.1.g00480.1.am.mk Zpz_sc00266.1.g00020.1.am.mk Zpz_sc00355.1.g00170.1.am.mk Zpz_sc01336.1.g00040.1.am.mkhc Zpz_sc01503.1.g00010.1.am.mk Zpz_sc01661.1.g00020.1.am.mk Zpz_sc00912.1.g00010.1.am.mk Zpz_sc00426.1.g00200.1.sm.mkhc
Zpz_sc01157.1.g00080.1.sm.mk Zpz_sc05474.1.g00010.1.am.mk Zpz_sc00013.1.g00590.1.sm.mkhc Zpz_sc00774.1.g00290.1.am.mk Zpz_sc00020.1.g01040.1.am.mk Zpz_sc02371.1.g00120.1.sm.mkhc Zpz_sc06058.1.g00010.1.sm.mkhc Zpz_sc01348.1.g00060.1.sm.mk Zpz_sc00596.1.g00050.1.sm.mkhc Zpz_sc00733.1.g00170.1.sm.mkhc Zpz_sc02090.1.g00040.1.sm.mkhc Zpz_sc01454.1.g00110.1.sm.mk Zpz_sc04738.1.g00010.1.sm.mkhc Zpz_sc00429.1.g00100.1.sm.mk Zpz_sc00253.1.g00410.1.am.mk Zpz_sc03093.1.g00070.1.am.mk Zpz_sc00555.1.g00170.1.am.mk Zpz_sc02259.1.g00050.1.sm.mk Zpz_sc00485.1.g00180.1.sm.mk Zpz_sc02325.1.g00080.1.sm.mk Zpz_sc00130.1.g00230.1.am.mk Zpz_sc02458.1.g00060.1.sm.mkhc Zpz_sc02936.1.g00020.1.am.mk Zpz_sc00588.1.g00040.1.sm.mkhc Zpz_sc04192.1.g00040.1.am.mk
Zpz_sc01153.1.g00090.1.sm.mkhc Zpz_sc00393.1.g00270.1.am.mk Zpz_sc02084.1.g00040.1.sm.mkhc Zpz_sc00401.1.g00120.1.am.mk Zpz_sc00995.1.g00030.1.sm.mk Zpz_sc01936.1.g00010.1.am.mk Zpz_sc00090.1.g00230.1.am.mk Zpz_sc00011.1.g00100.1.am.mk Zpz_sc00814.1.g00060.1.sm.mkhc Zpz_sc00947.1.g00130.1.am.mk Zpz_sc02368.1.g00090.1.am.mk Zpz_sc00016.1.g00760.1.am.mk Zpz_sc01196.1.g00040.1.am.mk Zpz_sc00851.1.g00120.1.sm.mkhc Zpz_sc01044.1.g00120.1.am.mk Zpz_sc03281.1.g00040.1.am.mk Zpz_sc02730.1.g00090.1.am.mk Zpz_sc00673.1.g00080.1.am.mk Zpz_sc03525.1.g00080.1.am.mk Zpz_sc00741.1.g00080.1.sm.mk Zpz_sc06084.1.g00010.1.am.mk Zpz_sc02227.1.g00140.1.sm.mkhc Zpz_sc02071.1.g00070.1.sm.mkhc Zpz_sc03580.1.g00060.1.es.mkhc Zpz_sc00690.1.g00160.1.am.mk
Zpz_sc00095.1.g00540.1.am.mk Zpz_sc06253.1.g00010.1.am.mk Zpz_sc01277.1.g00020.1.sm.mkhc Zpz_sc00921.1.g00030.1.am.mk Zpz_sc00062.1.g00350.1.am.mk Zpz_sc00368.1.g00220.1.am.mk Zpz_sc07213.1.g00010.1.am.mk Zpz_sc01509.1.g00120.1.am.mk Zpz_sc01267.1.g00030.1.am.mk Zpz_sc00121.1.g00510.1.sm.mk Zpz_sc06739.1.g00010.1.am.mk Zpz_sc05131.1.g00010.1.sm.mk Zpz_sc00341.1.g00170.1.sm.mkhc Zpz_sc03023.1.g00030.1.am.mk Zpz_sc00464.1.g00030.1.am.mk Zpz_sc02305.1.g00050.1.am.mk Zpz_sc01668.1.g00170.1.am.mk Zpz_sc01386.1.g00010.1.am.mk Zpz_sc00180.1.g00390.1.am.mk Zpz_sc03840.1.g00010.1.am.mk Zpz_sc00022.1.g00820.1.sm.mkhc Zpz_sc00062.1.g00070.1.sm.mkhc Zpz_sc01060.1.g00020.1.am.mkhc Zpz_sc00876.1.g00150.1.am.mkhc Zpz_sc00088.1.g00490.1.sm.mkhc
Zpz_sc00017.1.g00150.1.sm.mkhc Zpz_sc01187.1.g00010.1.sm.mk Zpz_sc00819.1.g00010.1.am.mk Zpz_sc00007.1.g01150.1.sm.mk Zpz_sc00550.1.g00270.1.am.mk Zpz_sc00269.1.g00090.1.am.mk Zpz_sc00438.1.g00050.1.am.mk Zpz_sc00845.1.g00230.1.sm.mk Zpz_sc00152.1.g00290.1.am.mk Zpz_sc00531.1.g00020.1.am.mk Zpz_sc00587.1.g00200.1.am.mk Zpz_sc03505.1.g00060.1.am.mkhc Zpz_sc00947.1.g00040.1.am.mk Zpz_sc01280.1.g00120.1.sm.mkhc Zpz_sc01643.1.g00080.1.sm.mkhc Zpz_sc00535.1.g00420.1.am.mk Zpz_sc02296.1.g00020.1.am.mk Zpz_sc00148.1.g00340.1.am.mkhc Zpz_sc00279.1.g00140.1.sm.mkhc Zpz_sc03747.1.g00030.1.es.mkhc Zpz_sc00018.1.g00480.1.am.mk Zpz_sc00021.1.g00630.1.am.mk Zpz_sc00789.1.g00030.1.am.mk Zpz_sc00458.1.g00020.1.sm.mk Zpz_sc02889.1.g00020.1.sm.mkhc
Zpz_sc01885.1.g00020.1.sm.mkhc Zpz_sc01301.1.g00060.1.am.mk Zpz_sc00003.1.g01440.1.am.mk Zpz_sc01977.1.g00110.1.am.mk Zpz_sc01711.1.g00060.1.sm.mkhc Zpz_sc03652.1.g00020.1.am.mk Zpz_sc01370.1.g00010.1.am.mk Zpz_sc01076.1.g00110.1.sm.mkhc Zpz_sc02391.1.g00060.1.am.mk Zpz_sc00712.1.g00210.1.am.mk Zpz_sc01093.1.g00010.1.am.mk Zpz_sc00110.1.g00070.1.am.mk Zpz_sc00041.1.g00220.1.sm.mkhc Zpz_sc00591.1.g00170.1.sm.mkhc Zpz_sc02264.1.g00010.1.am.mk Zpz_sc02475.1.g00070.1.sm.mk Zpz_sc03855.1.g00040.1.sm.mkhc Zpz_sc00046.1.g00430.1.sm.mkhc Zpz_sc00154.1.g00260.1.es.mkhc Zpz_sc01915.1.g00150.1.am.mk Zpz_sc01108.1.g00010.1.sm.mk Zpz_sc00236.1.g00150.1.am.mk Zpz_sc02783.1.g00010.1.sm.mkhc Zpz_sc01224.1.g00170.1.sm.mkhc Zpz_sc01169.1.g00010.1.sm.mk
Zpz_sc00347.1.g00070.1.am.mk Zpz_sc00118.1.g00040.1.am.mk Zpz_sc00018.1.g00750.1.am.mk Zpz_sc00032.1.g00380.1.es.mkhc Zpz_sc01323.1.g00120.1.am.mk Zpz_sc01312.1.g00020.1.am.mk Zpz_sc02845.1.g00070.1.am.mkhc Zpz_sc00434.1.g00250.1.am.mk Zpz_sc00563.1.g00330.1.es.mkhc Zpz_sc01340.1.g00080.1.am.mk Zpz_sc00196.1.g00200.1.am.mk Zpz_sc02926.1.g00030.1.sm.mk Zpz_sc02951.1.g00090.1.sm.mk Zpz_sc00476.1.g00150.1.am.mk Zpz_sc00094.1.g00200.1.am.mk Zpz_sc01178.1.g00040.1.am.mk Zpz_sc02343.1.g00040.1.am.mkhc Zpz_sc02016.1.g00010.1.am.mk Zpz_sc03326.1.g00040.1.am.mk Zpz_sc03655.1.g00030.1.sm.mk Zpz_sc00100.1.g00150.1.am.mk Zpz_sc00916.1.g00010.1.am.mk Zpz_sc02978.1.g00020.1.sm.mkhc Zpz_sc00628.1.g00320.1.am.mk Zpz_sc00291.1.g00150.1.am.mkhc
Zpz_sc00759.1.g00110.1.sm.mk Zpz_sc00581.1.g00060.1.sm.mk Zpz_sc01263.1.g00010.1.am.mk Zpz_sc01979.1.g00020.1.am.mk Zpz_sc01824.1.g00010.1.sm.mk Zpz_sc00053.1.g00430.1.am.mkhc Zpz_sc03998.1.g00030.1.am.mk Zpz_sc01888.1.g00110.1.am.mk Zpz_sc01451.1.g00040.1.es.mkhc Zpz_sc00679.1.g00140.1.am.mk Zpz_sc00141.1.g00080.1.sm.mkhc Zpz_sc00555.1.g00200.1.sm.mkhc Zpz_sc01144.1.g00070.1.es.mkhc Zpz_sc02216.1.g00030.1.am.mk Zpz_sc00002.1.g01160.1.sm.mk Zpz_sc01783.1.g00060.1.am.mk Zpz_sc01999.1.g00070.1.sm.mkhc Zpz_sc03282.1.g00070.1.sm.mkhc Zpz_sc00859.1.g00140.1.sm.mkhc Zpz_sc00842.1.g00070.1.am.mk Zpz_sc01649.1.g00090.1.am.mk Zpz_sc00309.1.g00060.1.sm.mkhc Zpz_sc02795.1.g00040.1.sm.mkhc Zpz_sc00394.1.g00140.1.sm.mkhc Zpz_sc00012.1.g00570.1.am.mk
Zpz_sc01939.1.g00020.1.am.mk Zpz_sc00011.1.g00240.1.am.mkhc Zpz_sc00021.1.g00110.1.am.mk Zpz_sc00835.1.g00210.1.sm.mk Zpz_sc01005.1.g00190.1.sm.mkhc Zpz_sc00031.1.g00930.1.am.mk Zpz_sc04388.1.g00030.1.sm.mk Zpz_sc05537.1.g00010.1.am.mk Zpz_sc00016.1.g01070.1.am.mk Zpz_sc00286.1.g00360.1.sm.mkhc Zpz_sc05511.1.g00020.1.sm.mk Zpz_sc00247.1.g00010.1.am.mk Zpz_sc03999.1.g00030.1.am.mk Zpz_sc00113.1.g00610.1.am.mk Zpz_sc00076.1.g00130.1.sm.mk Zpz_sc03813.1.g00020.1.sm.mkhc Zpz_sc01195.1.g00010.1.am.mk Zpz_sc00161.1.g00070.1.sm.mk Zpz_sc00257.1.g00290.1.sm.mkhc Zpz_sc00798.1.g00060.1.sm.mk Zpz_sc00800.1.g00020.1.sm.mkhc Zpz_sc00496.1.g00240.1.am.mk Zpz_sc02410.1.g00080.1.sm.mkhc Zpz_sc01941.1.g00070.1.sm.mk Zpz_sc03696.1.g00030.1.sm.mk
Zpz_sc00744.1.g00080.1.am.mkhc Zpz_sc02156.1.g00120.1.sm.mkhc Zpz_sc00508.1.g00020.1.sm.mk Zpz_sc00882.1.g00040.1.sm.mk Zpz_sc03285.1.g00040.1.am.mk Zpz_sc02221.1.g00050.1.am.mkhc Zpz_sc00549.1.g00100.1.am.mkhc Zpz_sc00058.1.g00580.1.am.mk Zpz_sc01488.1.g00050.1.sm.mk Zpz_sc00324.1.g00120.1.am.mk Zpz_sc05580.1.g00010.1.sm.mk Zpz_sc00169.1.g00400.1.am.mk Zpz_sc01523.1.g00010.1.am.mk Zpz_sc00772.1.g00230.1.sm.mkhc Zpz_sc00148.1.g00440.1.sm.mk Zpz_sc01846.1.g00180.1.sm.mkhc Zpz_sc01089.1.g00060.1.sm.mk Zpz_sc00713.1.g00280.1.am.mk Zpz_sc01646.1.g00030.1.sm.mk Zpz_sc02389.1.g00070.1.sm.mkhc Zpz_sc00192.1.g00390.1.am.mk Zpz_sc01653.1.g00160.1.am.mk Zpz_sc01529.1.g00070.1.sm.mk Zpz_sc02252.1.g00020.1.sm.mkhc Zpz_sc02500.1.g00040.1.am.mk
Zpz_sc02375.1.g00070.1.am.mk Zpz_sc02964.1.g00090.1.am.mk Zpz_sc01291.1.g00080.1.sm.mk Zpz_sc00267.1.g00330.1.am.mk Zpz_sc01339.1.g00130.1.am.mk Zpz_sc01158.1.g00110.1.am.mk Zpz_sc00192.1.g00430.1.sm.mk Zpz_sc01717.1.g00060.1.am.mk Zpz_sc01963.1.g00180.1.sm.mkhc Zpz_sc03932.1.g00020.1.am.mk Zpz_sc03163.1.g00040.1.am.mk Zpz_sc00207.1.g00060.1.sm.mkhc Zpz_sc03303.1.g00040.1.am.mk Zpz_sc00794.1.g00240.1.sm.mkhc Zpz_sc02924.1.g00070.1.sm.mkhc Zpz_sc02279.1.g00030.1.am.mk Zpz_sc00911.1.g00280.1.am.mk Zpz_sc00118.1.g00160.1.am.mk Zpz_sc00614.1.g00130.1.am.mk Zpz_sc02492.1.g00010.1.sm.mk Zpz_sc00373.1.g00160.1.sm.mk Zpz_sc00568.1.g00240.1.am.mk Zpz_sc00166.1.g00090.1.am.mkhc Zpz_sc00551.1.g00080.1.sm.mkhc Zpz_sc03424.1.g00050.1.am.mk
Zpz_sc01223.1.g00060.1.am.mk Zpz_sc06285.1.g00010.1.am.mk Zpz_sc02614.1.g00030.1.am.mkhc Zpz_sc02362.1.g00130.1.sm.mk Zpz_sc00167.1.g00340.1.sm.mkhc Zpz_sc00093.1.g00210.1.sm.mk Zpz_sc00139.1.g00080.1.am.mk Zpz_sc00024.1.g00670.1.am.mk Zpz_sc00013.1.g00200.1.am.mk Zpz_sc02259.1.g00110.1.am.mk Zpz_sc00115.1.g00310.1.sm.mkhc Zpz_sc01143.1.g00040.1.sm.mk Zpz_sc00060.1.g00130.1.am.mk Zpz_sc00627.1.g00030.1.am.mk Zpz_sc00056.1.g00200.1.sm.mk Zpz_sc01649.1.g00070.1.am.mk Zpz_sc01226.1.g00050.1.am.mk Zpz_sc00130.1.g00260.1.sm.mkhc Zpz_sc02043.1.g00070.1.am.mk Zpz_sc02991.1.g00010.1.sm.mk Zpz_sc01066.1.g00260.1.sm.mkhc Zpz_sc00095.1.g00410.1.sm.mkhc Zpz_sc00210.1.g00050.1.am.mk Zpz_sc01734.1.g00030.1.am.mk Zpz_sc03034.1.g00040.1.am.mk
Zpz_sc04010.1.g00030.1.am.mkhc Zpz_sc03742.1.g00040.1.sm.mk Zpz_sc00707.1.g00230.1.am.mk Zpz_sc00075.1.g00100.1.sm.mk Zpz_sc01079.1.g00030.1.am.mk Zpz_sc00633.1.g00230.1.sm.mk Zpz_sc00878.1.g00060.1.am.mk Zpz_sc01886.1.g00050.1.am.mk Zpz_sc01577.1.g00030.1.am.mk Zpz_sc02585.1.g00010.1.sm.mk Zpz_sc00084.1.g00240.1.sm.mkhc Zpz_sc00254.1.g00270.1.sm.mk Zpz_sc00897.1.g00280.1.sm.mkhc Zpz_sc05853.1.g00010.1.sm.mk Zpz_sc02146.1.g00090.1.am.mkhc Zpz_sc00355.1.g00200.1.am.mk Zpz_sc00606.1.g00090.1.am.mk Zpz_sc01172.1.g00170.1.am.mk Zpz_sc00429.1.g00070.1.sm.mkhc Zpz_sc00001.1.g00670.1.sm.mkhc Zpz_sc00195.1.g00250.1.es.mkhc Zpz_sc00410.1.g00060.1.am.mk Zpz_sc00406.1.g00300.1.sm.mkhc Zpz_sc00499.1.g00080.1.sm.mkhc Zpz_sc04158.1.g00040.1.sm.mkhc
Zpz_sc00001.1.g01660.1.am.mkhc Zpz_sc00110.1.g00470.1.sm.mk Zpz_sc00935.1.g00130.1.sm.mk Zpz_sc01086.1.g00220.1.am.mk Zpz_sc04511.1.g00060.1.am.mk Zpz_sc00578.1.g00200.1.am.mk Zpz_sc00337.1.g00030.1.am.mk Zpz_sc00544.1.g00100.1.sm.mkhc Zpz_sc00799.1.g00020.1.sm.mk Zpz_sc00279.1.g00350.1.am.mk Zpz_sc06621.1.g00010.1.am.mk Zpz_sc01266.1.g00200.1.am.mk Zpz_sc00017.1.g01190.1.am.mk Zpz_sc00934.1.g00280.1.am.mk Zpz_sc01315.1.g00210.1.am.mk Zpz_sc00213.1.g00220.1.am.mk Zpz_sc00966.1.g00120.1.am.mk Zpz_sc00657.1.g00250.1.es.mkhc Zpz_sc00666.1.g00070.1.am.mk Zpz_sc03273.1.g00030.1.sm.mkhc Zpz_sc01097.1.g00020.1.am.mk Zpz_sc00706.1.g00140.1.sm.mk Zpz_sc04619.1.g00030.1.sm.mk Zpz_sc00373.1.g00110.1.sm.mkhc Zpz_sc00274.1.g00360.1.am.mk
Zpz_sc03369.1.g00050.1.sm.mk Zpz_sc00015.1.g00930.1.am.mk Zpz_sc00109.1.g00090.1.sm.mk Zpz_sc00424.1.g00090.1.sm.mk Zpz_sc03038.1.g00070.1.sm.mk Zpz_sc01956.1.g00030.1.am.mk Zpz_sc00060.1.g00760.1.am.mk Zpz_sc00866.1.g00080.1.sm.mk Zpz_sc01652.1.g00060.1.sm.mk Zpz_sc02326.1.g00090.1.am.mk Zpz_sc02637.1.g00060.1.am.mk Zpz_sc02011.1.g00080.1.sm.mk Zpz_sc03052.1.g00090.1.es.mkhc Zpz_sc01145.1.g00170.1.am.mk Zpz_sc03645.1.g00010.1.sm.mk Zpz_sc00034.1.g00810.1.am.mk Zpz_sc01959.1.g00120.1.am.mk Zpz_sc02556.1.g00010.1.am.mk Zpz_sc03871.1.g00010.1.am.mk Zpz_sc01026.1.g00080.1.am.mk Zpz_sc00047.1.g00230.1.sm.mkhc Zpz_sc02468.1.g00110.1.am.mk Zpz_sc04656.1.g00040.1.sm.mk Zpz_sc02258.1.g00130.1.es.mkhc Zpz_sc01414.1.g00120.1.sm.mkhc
Zpz_sc01433.1.g00020.1.am.mkhc Zpz_sc00040.1.g00680.1.am.mkhc Zpz_sc02955.1.g00060.1.sm.mk Zpz_sc01987.1.g00110.1.sm.mk Zpz_sc02576.1.g00120.1.am.mk Zpz_sc01845.1.g00110.1.am.mk Zpz_sc01426.1.g00010.1.am.mk Zpz_sc00012.1.g00230.1.am.mk Zpz_sc01847.1.g00150.1.am.mk Zpz_sc00050.1.g00600.1.am.mk Zpz_sc01536.1.g00090.1.sm.mk Zpz_sc00921.1.g00090.1.sm.mk Zpz_sc01331.1.g00040.1.sm.mkhc Zpz_sc07870.1.g00010.1.am.mk Zpz_sc00024.1.g00620.1.sm.mkhc Zpz_sc01216.1.g00010.1.am.mkhc Zpz_sc00533.1.g00080.1.am.mkhc Zpz_sc00631.1.g00240.1.sm.mk Zpz_sc00042.1.g00420.1.am.mk Zpz_sc02036.1.g00130.1.sm.mkhc Zpz_sc00509.1.g00120.1.am.mk Zpz_sc00242.1.g00150.1.sm.mk Zpz_sc01252.1.g00070.1.sm.mkhc Zpz_sc00065.1.g00270.1.am.mk Zpz_sc00138.1.g00180.1.es.mkhc
Zpz_sc00029.1.g00920.1.sm.mk Zpz_sc00253.1.g00080.1.am.mk Zpz_sc01376.1.g00060.1.am.mk Zpz_sc01995.1.g00070.1.am.mk Zpz_sc01782.1.g00040.1.sm.mk Zpz_sc03084.1.g00040.1.sm.mkhc Zpz_sc02204.1.g00030.1.sm.mkhc Zpz_sc01546.1.g00030.1.am.mkhc Zpz_sc01883.1.g00010.1.am.mk Zpz_sc01019.1.g00160.1.sm.mkhc Zpz_sc01504.1.g00050.1.am.mk Zpz_sc01833.1.g00020.1.sm.mkhc Zpz_sc00156.1.g00140.1.am.mk Zpz_sc00045.1.g00380.1.sm.mk Zpz_sc04267.1.g00070.1.sm.mk Zpz_sc03307.1.g00100.1.sm.mkhc Zpz_sc02382.1.g00050.1.am.mk Zpz_sc04179.1.g00010.1.am.mk Zpz_sc01036.1.g00070.1.am.mk Zpz_sc00876.1.g00060.1.am.mk Zpz_sc00179.1.g00220.1.am.mk Zpz_sc01254.1.g00040.1.am.mk Zpz_sc00983.1.g00110.1.am.mk Zpz_sc01206.1.g00030.1.sm.mk Zpz_sc00487.1.g00140.1.am.mk
Zpz_sc00123.1.g00250.1.am.mk Zpz_sc00769.1.g00200.1.sm.mk Zpz_sc01466.1.g00140.1.sm.mk Zpz_sc01921.1.g00040.1.am.mk Zpz_sc00372.1.g00340.1.am.mk Zpz_sc00814.1.g00040.1.am.mk Zpz_sc01134.1.g00040.1.am.mk Zpz_sc03484.1.g00040.1.sm.mk Zpz_sc01499.1.g00030.1.am.mk Zpz_sc01172.1.g00160.1.sm.mk Zpz_sc01150.1.g00180.1.am.mk Zpz_sc02448.1.g00120.1.am.mk Zpz_sc02110.1.g00100.1.am.mk Zpz_sc00646.1.g00050.1.am.mkhc Zpz_sc00276.1.g00090.1.sm.mk Zpz_sc00305.1.g00030.1.am.mk Zpz_sc02834.1.g00040.1.am.mk Zpz_sc02364.1.g00030.1.am.mk Zpz_sc00239.1.g00060.1.am.mk Zpz_sc03730.1.g00040.1.sm.mkhc Zpz_sc00084.1.g00430.1.sm.mkhc Zpz_sc00166.1.g00150.1.sm.mkhc Zpz_sc03867.1.g00010.1.am.mk Zpz_sc00046.1.g00610.1.sm.mkhc Zpz_sc01667.1.g00010.1.sm.mkhc
Zpz_sc03484.1.g00080.1.am.mk Zpz_sc00242.1.g00220.1.sm.mkhc Zpz_sc00448.1.g00030.1.am.mkhc Zpz_sc06043.1.g00010.1.am.mk Zpz_sc01567.1.g00070.1.am.mk Zpz_sc02818.1.g00040.1.am.mk Zpz_sc02025.1.g00050.1.am.mkhc Zpz_sc02232.1.g00150.1.am.mk Zpz_sc04516.1.g00040.1.am.mk Zpz_sc00586.1.g00280.1.am.mk Zpz_sc00192.1.g00460.1.am.mk Zpz_sc06235.1.g00020.1.sm.mkhc Zpz_sc01214.1.g00040.1.am.mk Zpz_sc01691.1.g00020.1.sm.mkhc Zpz_sc00023.1.g00110.1.am.mk Zpz_sc00385.1.g00530.1.sm.mk Zpz_sc00149.1.g00060.1.sm.mkhc Zpz_sc00389.1.g00110.1.am.mkhc Zpz_sc00822.1.g00110.1.am.mkhc Zpz_sc00702.1.g00210.1.am.mk Zpz_sc02470.1.g00090.1.sm.mk Zpz_sc00687.1.g00120.1.sm.mkhc Zpz_sc00400.1.g00020.1.sm.mk Zpz_sc00161.1.g00620.1.am.mk Zpz_sc00259.1.g00030.1.sm.mk
Zpz_sc02237.1.g00010.1.sm.mk Zpz_sc01373.1.g00080.1.sm.mkhc Zpz_sc02557.1.g00110.1.sm.mkhc Zpz_sc00314.1.g00440.1.sm.mkhc Zpz_sc04018.1.g00030.1.am.mk Zpz_sc05756.1.g00020.1.am.mkhc Zpz_sc01066.1.g00130.1.am.mk Zpz_sc00045.1.g00700.1.sm.mkhc Zpz_sc00175.1.g00520.1.am.mk Zpz_sc04161.1.g00020.1.sm.mkhc Zpz_sc00261.1.g00250.1.sm.mk Zpz_sc02565.1.g00030.1.am.mkhc Zpz_sc03949.1.g00060.1.am.mkhc Zpz_sc02896.1.g00020.1.sm.mkhc Zpz_sc01859.1.g00080.1.sm.mk Zpz_sc00272.1.g00120.1.sm.mk Zpz_sc00545.1.g00010.1.am.mk Zpz_sc01861.1.g00110.1.am.mk Zpz_sc01894.1.g00150.1.am.mk Zpz_sc00446.1.g00090.1.sm.mkhc Zpz_sc00987.1.g00070.1.sm.mk Zpz_sc00417.1.g00190.1.am.mk Zpz_sc00002.1.g01300.1.am.mkhc Zpz_sc01082.1.g00040.1.sm.mk Zpz_sc00857.1.g00290.1.am.mk
Zpz_sc03698.1.g00100.1.sm.mkhc Zpz_sc00257.1.g00130.1.sm.mk Zpz_sc01324.1.g00080.1.sm.mk Zpz_sc00016.1.g01300.1.sm.mk Zpz_sc00243.1.g00120.1.am.mk Zpz_sc02660.1.g00010.1.am.mk Zpz_sc00164.1.g00380.1.am.mk Zpz_sc00575.1.g00010.1.sm.mk Zpz_sc01650.1.g00090.1.am.mk Zpz_sc00894.1.g00010.1.am.mk Zpz_sc07532.1.g00010.1.am.mk Zpz_sc00017.1.g00170.1.am.mk Zpz_sc01893.1.g00010.1.am.mk Zpz_sc00760.1.g00220.1.am.mk Zpz_sc00111.1.g00070.1.sm.mkhc Zpz_sc00616.1.g00040.1.am.mk Zpz_sc00659.1.g00160.1.am.mk Zpz_sc02009.1.g00150.1.am.mk Zpz_sc00003.1.g01980.1.sm.mkhc Zpz_sc00595.1.g00330.1.sm.mk Zpz_sc00033.1.g00340.1.am.mk Zpz_sc00543.1.g00020.1.am.mk Zpz_sc05185.1.g00010.1.sm.mk Zpz_sc02867.1.g00020.1.am.mk Zpz_sc00838.1.g00040.1.am.mk
Zpz_sc01770.1.g00160.1.sm.mkhc Zpz_sc00014.1.g00360.1.am.mk Zpz_sc00252.1.g00020.1.am.mk Zpz_sc00124.1.g00730.1.am.mkhc Zpz_sc00962.1.g00130.1.am.mk Zpz_sc01086.1.g00210.1.am.mkhc Zpz_sc01859.1.g00050.1.sm.mkhc Zpz_sc02738.1.g00040.1.am.mk Zpz_sc02189.1.g00030.1.am.mk Zpz_sc00025.1.g00110.1.sm.mk Zpz_sc00096.1.g00460.1.am.mk Zpz_sc03238.1.g00060.1.sm.mk Zpz_sc00137.1.g00280.1.sm.mk Zpz_sc03208.1.g00010.1.am.mk Zpz_sc00523.1.g00030.1.am.mk Zpz_sc00036.1.g00730.1.am.mk Zpz_sc00660.1.g00200.1.am.mk Zpz_sc00026.1.g00790.1.am.mk Zpz_sc00899.1.g00150.1.sm.mkhc Zpz_sc01899.1.g00040.1.sm.mkhc Zpz_sc00868.1.g00250.1.sm.mkhc Zpz_sc01069.1.g00090.1.sm.mkhc Zpz_sc02605.1.g00010.1.am.mk Zpz_sc00443.1.g00150.1.sm.mkhc Zpz_sc03346.1.g00050.1.am.mk
Zpz_sc05348.1.g00020.1.am.mk Zpz_sc00171.1.g00450.1.am.mk Zpz_sc00313.1.g00150.1.sm.mk Zpz_sc00405.1.g00070.1.am.mk Zpz_sc01225.1.g00110.1.am.mk Zpz_sc00542.1.g00070.1.am.mk Zpz_sc00304.1.g00380.1.am.mk Zpz_sc05423.1.g00010.1.sm.mk Zpz_sc00389.1.g00380.1.am.mkhc Zpz_sc02321.1.g00040.1.am.mk Zpz_sc00070.1.g00190.1.am.mk Zpz_sc02029.1.g00060.1.am.mk Zpz_sc01505.1.g00030.1.am.mk Zpz_sc00756.1.g00010.1.sm.mkhc Zpz_sc00039.1.g00470.1.sm.mk Zpz_sc00263.1.g00340.1.sm.mkhc Zpz_sc00392.1.g00240.1.am.mk Zpz_sc03608.1.g00030.1.am.mk Zpz_sc05179.1.g00010.1.am.mk Zpz_sc03791.1.g00050.1.am.mk Zpz_sc00500.1.g00090.1.am.mk Zpz_sc00585.1.g00080.1.am.mkhc Zpz_sc01379.1.g00020.1.am.mk Zpz_sc00193.1.g00040.1.am.mk Zpz_sc00533.1.g00140.1.sm.mkhc
Zpz_sc04196.1.g00010.1.am.mk Zpz_sc00900.1.g00160.1.am.mk Zpz_sc02843.1.g00060.1.am.mk Zpz_sc00538.1.g00050.1.sm.mk Zpz_sc03818.1.g00050.1.sm.mk Zpz_sc01096.1.g00090.1.sm.mk Zpz_sc00470.1.g00240.1.am.mk Zpz_sc03819.1.g00020.1.sm.mk Zpz_sc02398.1.g00040.1.am.mk Zpz_sc01837.1.g00070.1.am.mk Zpz_sc06749.1.g00010.1.am.mk Zpz_sc03096.1.g00010.1.am.mk Zpz_sc03250.1.g00020.1.am.mk Zpz_sc02385.1.g00010.1.am.mk Zpz_sc00889.1.g00100.1.sm.mkhc Zpz_sc01638.1.g00040.1.sm.mkhc Zpz_sc01360.1.g00100.1.am.mk Zpz_sc03123.1.g00030.1.am.mk Zpz_sc00378.1.g00250.1.am.mk Zpz_sc01652.1.g00010.1.sm.mk Zpz_sc01474.1.g00070.1.am.mk Zpz_sc02474.1.g00090.1.sm.mkhc Zpz_sc00841.1.g00080.1.sm.mk Zpz_sc02998.1.g00040.1.am.mk Zpz_sc00395.1.g00230.1.sm.mkhc
Zpz_sc04953.1.g00020.1.am.mk Zpz_sc05982.1.g00010.1.am.mk Zpz_sc02178.1.g00040.1.sm.mk Zpz_sc00782.1.g00210.1.sm.mkhc Zpz_sc01006.1.g00210.1.am.mk Zpz_sc02006.1.g00020.1.sm.mk Zpz_sc00911.1.g00230.1.am.mk Zpz_sc00970.1.g00010.1.am.mk Zpz_sc02361.1.g00030.1.sm.mk Zpz_sc01449.1.g00090.1.am.mk Zpz_sc09574.1.g00010.1.am.mk Zpz_sc00055.1.g00500.1.sm.mkhc Zpz_sc00240.1.g00270.1.sm.mkhc Zpz_sc00172.1.g00010.1.sm.mkhc Zpz_sc04305.1.g00020.1.sm.mk Zpz_sc01146.1.g00040.1.sm.mkhc Zpz_sc05323.1.g00010.1.am.mk Zpz_sc01771.1.g00100.1.sm.mk Zpz_sc00806.1.g00060.1.sm.mk Zpz_sc01560.1.g00010.1.sm.mkhc Zpz_sc00337.1.g00290.1.sm.mkhc Zpz_sc01303.1.g00070.1.am.mk Zpz_sc02200.1.g00040.1.am.mk Zpz_sc00032.1.g00610.1.am.mk Zpz_sc00784.1.g00080.1.sm.mkhc
Zpz_sc00362.1.g00030.1.sm.mkhc Zpz_sc01657.1.g00170.1.sm.mkhc Zpz_sc01808.1.g00130.1.am.mk Zpz_sc01555.1.g00150.1.sm.mk Zpz_sc03083.1.g00010.1.am.mk Zpz_sc00653.1.g00030.1.sm.mkhc Zpz_sc00393.1.g00070.1.sm.mk Zpz_sc01365.1.g00110.1.am.mk Zpz_sc00017.1.g01170.1.am.mk Zpz_sc08092.1.g00010.1.am.mk Zpz_sc00132.1.g00090.1.am.mk Zpz_sc00104.1.g00090.1.am.mk Zpz_sc03310.1.g00020.1.sm.mkhc Zpz_sc06120.1.g00020.1.sm.mk Zpz_sc04154.1.g00030.1.am.mk Zpz_sc02147.1.g00040.1.am.mk Zpz_sc03894.1.g00040.1.am.mk Zpz_sc00623.1.g00070.1.am.mk Zpz_sc00138.1.g00210.1.am.mk Zpz_sc03023.1.g00020.1.am.mkhc Zpz_sc02323.1.g00020.1.am.mk Zpz_sc00319.1.g00080.1.am.mk Zpz_sc00671.1.g00350.1.am.mk Zpz_sc00030.1.g00830.1.am.mk Zpz_sc00461.1.g00120.1.am.mk
Zpz_sc01999.1.g00060.1.am.mk Zpz_sc00597.1.g00130.1.am.mk Zpz_sc01428.1.g00010.1.sm.mk Zpz_sc00977.1.g00060.1.sm.mkhc Zpz_sc00415.1.g00090.1.am.mk Zpz_sc00136.1.g00080.1.am.mk Zpz_sc01949.1.g00050.1.am.mkhc Zpz_sc00037.1.g00270.1.sm.mk Zpz_sc01935.1.g00070.1.am.mkhc Zpz_sc02368.1.g00080.1.am.mk Zpz_sc02429.1.g00020.1.sm.mkhc Zpz_sc05812.1.g00010.1.am.mk Zpz_sc01081.1.g00150.1.am.mk Zpz_sc00318.1.g00170.1.sm.mkhc Zpz_sc04981.1.g00010.1.am.mk Zpz_sc01024.1.g00070.1.am.mk Zpz_sc01096.1.g00050.1.sm.mkhc Zpz_sc00484.1.g00180.1.es.mkhc Zpz_sc00044.1.g00280.1.am.mk Zpz_sc00013.1.g00830.1.sm.mkhc Zpz_sc03562.1.g00020.1.am.mk Zpz_sc01057.1.g00090.1.sm.mk Zpz_sc00820.1.g00230.1.am.mk Zpz_sc00198.1.g00100.1.sm.mk Zpz_sc01255.1.g00120.1.am.mk
Zpz_sc03726.1.g00010.1.am.mk Zpz_sc02007.1.g00080.1.am.mk Zpz_sc00529.1.g00110.1.sm.mkhc Zpz_sc00113.1.g00730.1.am.mk Zpz_sc00699.1.g00090.1.am.mk Zpz_sc00123.1.g00020.1.am.mk Zpz_sc00168.1.g00160.1.am.mk Zpz_sc00171.1.g00290.1.sm.mkhc Zpz_sc01809.1.g00130.1.sm.mkhc Zpz_sc02817.1.g00040.1.am.mkhc Zpz_sc00060.1.g00390.1.am.mk Zpz_sc00423.1.g00130.1.am.mk Zpz_sc00226.1.g00250.1.am.mk Zpz_sc01070.1.g00230.1.am.mk Zpz_sc02736.1.g00060.1.am.mk Zpz_sc00232.1.g00240.1.sm.mk Zpz_sc04560.1.g00010.1.sm.mk Zpz_sc00838.1.g00060.1.sm.mkhc Zpz_sc00125.1.g00300.1.es.mkhc Zpz_sc00125.1.g00180.1.sm.mk Zpz_sc00110.1.g00290.1.sm.mkhc Zpz_sc00450.1.g00080.1.am.mkhc Zpz_sc02338.1.g00020.1.am.mk Zpz_sc00004.1.g00590.1.am.mk Zpz_sc04628.1.g00010.1.am.mk
Zpz_sc02606.1.g00050.1.am.mk Zpz_sc02201.1.g00030.1.am.mk Zpz_sc02212.1.g00020.1.am.mk Zpz_sc01151.1.g00030.1.am.mk Zpz_sc01221.1.g00150.1.am.mk Zpz_sc00015.1.g00250.1.am.mk Zpz_sc00360.1.g00170.1.am.mkhc Zpz_sc03111.1.g00060.1.am.mk Zpz_sc00443.1.g00140.1.sm.mk Zpz_sc01171.1.g00140.1.am.mk Zpz_sc00381.1.g00020.1.sm.mk Zpz_sc00030.1.g00790.1.am.mk Zpz_sc00771.1.g00100.1.am.mk Zpz_sc01134.1.g00160.1.am.mk Zpz_sc00426.1.g00180.1.am.mk Zpz_sc01908.1.g00060.1.am.mk Zpz_sc00282.1.g00430.1.am.mk Zpz_sc01236.1.g00090.1.sm.mkhc Zpz_sc00859.1.g00220.1.am.mk Zpz_sc02745.1.g00020.1.sm.mk Zpz_sc00268.1.g00440.1.am.mk Zpz_sc03425.1.g00110.1.sm.mkhc Zpz_sc00259.1.g00060.1.sm.mk Zpz_sc00998.1.g00250.1.am.mk Zpz_sc00806.1.g00080.1.sm.mk
Zpz_sc00160.1.g00210.1.sm.mkhc Zpz_sc00066.1.g00090.1.sm.mk Zpz_sc02442.1.g00040.1.am.mkhc Zpz_sc00854.1.g00320.1.sm.mkhc Zpz_sc01411.1.g00020.1.am.mk Zpz_sc02877.1.g00040.1.am.mk Zpz_sc00620.1.g00100.1.sm.mk Zpz_sc00784.1.g00090.1.sm.mk Zpz_sc00461.1.g00310.1.am.mk Zpz_sc02671.1.g00020.1.am.mk Zpz_sc03401.1.g00020.1.am.mk Zpz_sc00437.1.g00110.1.sm.mkhc Zpz_sc01088.1.g00230.1.sm.mk Zpz_sc00167.1.g00080.1.sm.mkhc Zpz_sc00013.1.g00570.1.am.mk Zpz_sc00083.1.g00040.1.sm.mk Zpz_sc00935.1.g00020.1.sm.mk Zpz_sc01016.1.g00010.1.sm.mk Zpz_sc01689.1.g00070.1.am.mk Zpz_sc00371.1.g00180.1.sm.mkhc Zpz_sc02745.1.g00030.1.sm.mk Zpz_sc02392.1.g00020.1.sm.mk Zpz_sc00108.1.g00370.1.am.mk Zpz_sc01153.1.g00040.1.sm.mkhc Zpz_sc00009.1.g00120.1.am.mk
Zpz_sc00667.1.g00090.1.sm.mk Zpz_sc02924.1.g00130.1.am.mk Zpz_sc00005.1.g00130.1.sm.mk Zpz_sc01572.1.g00100.1.am.mk Zpz_sc01528.1.g00190.1.am.mk Zpz_sc04140.1.g00010.1.sm.mkhc Zpz_sc00584.1.g00070.1.am.mk Zpz_sc01986.1.g00080.1.am.mk Zpz_sc00030.1.g00720.1.am.mk Zpz_sc04995.1.g00010.1.am.mkhc Zpz_sc00728.1.g00100.1.sm.mk Zpz_sc00908.1.g00120.1.am.mk Zpz_sc00045.1.g00220.1.sm.mkhc Zpz_sc05122.1.g00010.1.am.mk Zpz_sc02926.1.g00020.1.am.mk Zpz_sc00389.1.g00200.1.am.mkhc Zpz_sc00495.1.g00260.1.am.mk Zpz_sc02399.1.g00070.1.am.mkhc Zpz_sc02405.1.g00050.1.sm.mkhc Zpz_sc00597.1.g00150.1.sm.mk Zpz_sc02469.1.g00080.1.am.mk Zpz_sc02096.1.g00020.1.am.mk Zpz_sc00039.1.g00810.1.sm.mk Zpz_sc00120.1.g00580.1.am.mk Zpz_sc02315.1.g00040.1.am.mk
Zpz_sc02115.1.g00060.1.sm.mk Zpz_sc02938.1.g00020.1.am.mk Zpz_sc04205.1.g00030.1.am.mkhc Zpz_sc00174.1.g00620.1.sm.mkhc Zpz_sc07384.1.g00010.1.am.mk Zpz_sc03008.1.g00010.1.sm.mk Zpz_sc01647.1.g00130.1.sm.mkhc Zpz_sc02501.1.g00030.1.am.mk Zpz_sc00363.1.g00150.1.sm.mkhc Zpz_sc01667.1.g00070.1.sm.mkhc Zpz_sc00810.1.g00030.1.sm.mk Zpz_sc02379.1.g00050.1.sm.mkhc Zpz_sc01928.1.g00070.1.sm.mkhc Zpz_sc04760.1.g00010.1.am.mk Zpz_sc00351.1.g00110.1.sm.mk Zpz_sc01267.1.g00070.1.am.mk Zpz_sc03002.1.g00070.1.am.mkhc Zpz_sc01276.1.g00070.1.am.mk Zpz_sc00368.1.g00320.1.sm.mkhc Zpz_sc00619.1.g00030.1.sm.mkhc Zpz_sc01440.1.g00020.1.am.mk Zpz_sc01368.1.g00140.1.sm.mkhc Zpz_sc01832.1.g00040.1.sm.mk Zpz_sc07085.1.g00010.1.am.mk Zpz_sc00495.1.g00330.1.sm.mk
Zpz_sc02040.1.g00020.1.sm.mkhc Zpz_sc03382.1.g00010.1.am.mk Zpz_sc00358.1.g00410.1.sm.mkhc Zpz_sc01572.1.g00210.1.sm.mk Zpz_sc03127.1.g00040.1.am.mk Zpz_sc00035.1.g00190.1.am.mk Zpz_sc02344.1.g00120.1.sm.mkhc Zpz_sc00845.1.g00080.1.am.mk Zpz_sc00242.1.g00280.1.sm.mkhc Zpz_sc04292.1.g00010.1.am.mk Zpz_sc00281.1.g00300.1.am.mk Zpz_sc01476.1.g00140.1.am.mk Zpz_sc04157.1.g00010.1.am.mk Zpz_sc02184.1.g00060.1.am.mk Zpz_sc00392.1.g00250.1.am.mk Zpz_sc04838.1.g00030.1.am.mk Zpz_sc00436.1.g00200.1.am.mk Zpz_sc00649.1.g00050.1.am.mk Zpz_sc00104.1.g00450.1.sm.mk Zpz_sc00271.1.g00130.1.sm.mkhc Zpz_sc00032.1.g00010.1.am.mk Zpz_sc00039.1.g00150.1.am.mk Zpz_sc00329.1.g00040.1.am.mk Zpz_sc02665.1.g00010.1.am.mk Zpz_sc00134.1.g00640.1.sm.mkhc
Zpz_sc01020.1.g00160.1.am.mk Zpz_sc00929.1.g00040.1.sm.mk Zpz_sc00134.1.g00400.1.am.mk Zpz_sc04107.1.g00010.1.am.mk Zpz_sc01533.1.g00130.1.am.mk Zpz_sc00077.1.g00540.1.sm.mkhc Zpz_sc02576.1.g00090.1.sm.mk Zpz_sc01179.1.g00040.1.am.mk Zpz_sc00187.1.g00680.1.sm.mk Zpz_sc04136.1.g00050.1.am.mk Zpz_sc03803.1.g00020.1.am.mk Zpz_sc04162.1.g00010.1.am.mk Zpz_sc03400.1.g00020.1.sm.mk Zpz_sc02185.1.g00080.1.sm.mkhc Zpz_sc00034.1.g00730.1.sm.mkhc Zpz_sc00292.1.g00110.1.sm.mk Zpz_sc02144.1.g00160.1.am.mk Zpz_sc00591.1.g00190.1.am.mk Zpz_sc00346.1.g00480.1.am.mk Zpz_sc00440.1.g00250.1.am.mk Zpz_sc00025.1.g00440.1.sm.mk Zpz_sc01352.1.g00040.1.sm.mk Zpz_sc03137.1.g00030.1.am.mk Zpz_sc00343.1.g00020.1.am.mk Zpz_sc00140.1.g00200.1.sm.mkhc
Zpz_sc00890.1.g00150.1.am.mkhc Zpz_sc06753.1.g00010.1.sm.mk Zpz_sc02892.1.g00020.1.am.mk Zpz_sc00010.1.g00020.1.am.mkhc Zpz_sc00917.1.g00160.1.sm.mkhc Zpz_sc01870.1.g00010.1.am.mkhc Zpz_sc00578.1.g00030.1.am.mkhc Zpz_sc00663.1.g00130.1.am.mk Zpz_sc02113.1.g00060.1.am.mk Zpz_sc00068.1.g00490.1.am.mk Zpz_sc02049.1.g00020.1.am.mk Zpz_sc00311.1.g00420.1.am.mk Zpz_sc01367.1.g00130.1.sm.mk Zpz_sc01421.1.g00170.1.am.mk Zpz_sc00021.1.g00430.1.am.mk Zpz_sc02045.1.g00020.1.am.mk Zpz_sc00013.1.g01260.1.am.mk Zpz_sc00001.1.g02960.1.sm.mk Zpz_sc01066.1.g00210.1.sm.mkhc Zpz_sc00362.1.g00110.1.am.mk Zpz_sc02299.1.g00010.1.sm.mk Zpz_sc03505.1.g00040.1.sm.mk Zpz_sc00793.1.g00230.1.am.mk Zpz_sc00943.1.g00180.1.sm.mkhc Zpz_sc00140.1.g00360.1.am.mkhc

Regulon: Zpz_sc02013.1.g00150.1.sm.mkhc targets
